# Styrene degradation - Stenotrophomonas aracearum
KEGG pathway sarc00643
Organism: Stenotrophomonas aracearum (Prokaryotes > Bacteria > other Gammaproteobacteria > Stenotrophomonas)
Genes are placed on KEGG's reference pathway by orthology. The organism may not use every step.
Only part of this genome's gene assignments is listed here.
Class: Metabolism > Xenobiotics biodegradation and metabolism

Reactions:
Homogentisate => 4-Maleylacetoacetate. Homogentisate + Oxygen <=> 4-Maleylacetoacetate (R02519, EC 1.13.11.5). Catalysed by homogentisate 1,2-dioxygenase: hmgA (PDM28_17625).
4-Maleylacetoacetate <=> 4-Fumarylacetoacetate (R03181, EC 5.2.1.2). Catalysed by maleylacetoacetate isomerase: maiA (PDM28_02800).
